EMBL GEMs Sphingomonas wittichii RW1: Membrane Lipid Metabolism
Organism: Sphingomonas wittichii RW1
56 reactions and 50 genes.
The model file names no subsystems; reactions are grouped by the subsystem or pathway that their identifiers have in BiGG, VMH, KEGG or MetaCyc, so a group may be only a fragment of its pathway.

- Butanoyl-CoA + FAD <=> Crotonoyl-CoA + FADH2 in the cytosol. Acyl-CoA dehydrogenase (butanoyl-CoA) (EC 1.3.99.3), encoded by WP_011951169.1 or WP_011951498.1 or WP_011951671.1 or WP_011952604.1 or WP_011952688.1 or WP_012049788.1 or WP_012049981.1.
- (S)-3-Hydroxybutanoyl-CoA <=> Crotonoyl-CoA + H2O in the cytosol. 3-hydroxyacyl-CoA dehydratase (3-hydroxybutanoyl-CoA) (EC 4.2.1.55), encoded by WP_011951235.1 or WP_011951496.1 or WP_011951675.1 or WP_011951855.1 or WP_011951859.1 or WP_011952678.1 or WP_011952744.1 or WP_011952815.1 or WP_011952858.1 or WP_011952905.1 or WP_012049462.1.
- FAD + Hexanoyl-CoA (n-C6:0CoA) <=> FADH2 + Trans-Hex-2-enoyl-CoA in the cytosol. Acyl-CoA dehydrogenase (hexanoyl-CoA) (EC 1.3.99.3), encoded by WP_011951169.1 or WP_011951498.1 or WP_011951671.1 or WP_011952604.1 or WP_011952688.1 or WP_012049788.1 or WP_012049981.1.
- (S)-3-Hydroxyhexanoyl-CoA <=> H2O + Trans-Hex-2-enoyl-CoA in the cytosol. 3-hydroxyacyl-CoA dehydratase (3-hydroxyhexanoyl-CoA) (EC 4.2.1.74), encoded by WP_011951235.1 or WP_011951496.1 or WP_011951855.1 or WP_011951859.1 or WP_011952587.1 or WP_011952678.1 or WP_011952744.1 or WP_011952858.1 or WP_011952905.1 or WP_012049462.1.
- FAD + Octanoyl-CoA (n-C8:0CoA) <=> FADH2 + Trans-Oct-2-enoyl-CoA in the cytosol. Acyl-CoA dehydrogenase (octanoyl-CoA) (EC 1.3.99.3), encoded by WP_011951169.1 or WP_011951498.1 or WP_011951671.1 or WP_011952604.1 or WP_011952688.1 or WP_012049981.1.
- (S)-3-Hydroxyoctanoyl-CoA <=> H2O + Trans-Oct-2-enoyl-CoA in the cytosol. 3-hydroxyacyl-CoA dehydratase (3-hydroxyoctanoyl-CoA) (EC 4.2.1.74), encoded by WP_011951235.1 or WP_011951496.1 or WP_011951855.1 or WP_011951859.1 or WP_011952587.1 or WP_011952678.1 or WP_011952744.1 or WP_011952858.1 or WP_011952905.1 or WP_012049462.1.
- Dodecanoyl-CoA (n-C12:0CoA) + FAD => Trans-Dodec-2-enoyl-CoA + FADH2 in the cytosol. Acyl-CoA dehydrogenase (dodecanoyl-CoA) (EC 1.3.99.3), encoded by WP_011951169.1 or WP_011951498.1 or WP_011951671.1 or WP_011952604.1 or WP_011952688.1 or WP_012049981.1.
- (S)-3-Hydroxydodecanoyl-CoA <=> Trans-Dodec-2-enoyl-CoA + H2O in the cytosol. 3-hydroxyacyl-CoA dehydratase (3-hydroxydodecanoyl-CoA) (EC 4.2.1.74), encoded by WP_011951235.1 or WP_011951496.1 or WP_011951855.1 or WP_011951859.1 or WP_011952678.1 or WP_011952744.1 or WP_011952858.1 or WP_011952905.1 or WP_012049462.1.
- FAD + Tetradecanoyl-CoA (n-C14:0CoA) <=> FADH2 + Trans-Tetradec-2-enoyl-CoA in the cytosol. Acyl-CoA dehydrogenase (tetradecanoyl-CoA) (EC 1.3.99.3), encoded by WP_011951169.1 or WP_011951498.1 or WP_011951671.1 or WP_011952604.1 or WP_011952688.1 or WP_012049981.1.
- Tetradecenoyl-CoA (n-C14:1CoA) <=> Trans-Tetradec-2-enoyl-CoA in the cytosol. 3-cis-2-trans-enoyl-CoA isomerase (EC 5.3.3.8), encoded by WP_011951235.1 or WP_011951859.1 or WP_011952678.1 or WP_011952744.1 or WP_011952858.1 or WP_011952905.1 or WP_012049462.1 or WP_012050164.1.
- (S)-3-Hydroxytetradecanoyl-CoA <=> H2O + Trans-Tetradec-2-enoyl-CoA in the cytosol. 3-hydroxyacyl-CoA dehydratase (3-hydroxytetradecanoyl-CoA) (EC 4.2.1.74), encoded by WP_011951235.1 or WP_011951496.1 or WP_011951855.1 or WP_011951859.1 or WP_011952587.1 or WP_011952678.1 or WP_011952744.1 or WP_011952858.1 or WP_011952905.1 or WP_012049462.1.
- FAD + Stearoyl-CoA (n-C18:0CoA) <=> FADH2 + Trans-Octadec-2-enoyl-CoA in the cytosol. Acyl-CoA dehydrogenase (octadecanoyl-CoA), encoded by WP_011951169.1 or WP_011951498.1 or WP_011951671.1 or WP_011952604.1 or WP_011952688.1 or WP_012049981.1.
- Octadecenoyl-CoA (n-C18:1CoA) <=> Trans-Octadec-2-enoyl-CoA in the cytosol. 3-cis-2-trans-enoyl-CoA isomerase (EC 5.3.3.8), encoded by WP_011951235.1 or WP_011951859.1 or WP_011952678.1 or WP_011952744.1 or WP_011952858.1 or WP_011952905.1 or WP_012049462.1 or WP_012050164.1.
- (S)-3-Hydroxyoctadecanoyl-CoA <=> H2O + Trans-Octadec-2-enoyl-CoA in the cytosol. 3-hydroxyacyl-CoA dehydratase (3-hydroxyoctadecanoyl-CoA) (EC 4.2.1.134), encoded by WP_011951235.1 or WP_011951855.1 or WP_011951859.1 or WP_011952678.1 or WP_011952744.1 or WP_011952858.1 or WP_011952905.1 or WP_012049462.1.
- Hexadecenoyl-CoA (n-C16:1CoA) <=> Trans-Hexadec-2-enoyl-CoA in the cytosol. 3-cis-2-trans-enoyl-CoA isomerase (EC 5.3.3.8), encoded by WP_011951235.1 or WP_011951859.1 or WP_011952678.1 or WP_011952744.1 or WP_011952858.1 or WP_011952905.1 or WP_012049462.1 or WP_012050164.1.
- FAD + Palmitoyl-CoA (n-C16:0CoA) <=> FADH2 + Trans-Hexadec-2-enoyl-CoA in the cytosol. Acyl-CoA dehydrogenase (hexadecanoyl-CoA) (EC 1.3.99.3), encoded by WP_011951169.1 or WP_011951498.1 or WP_011951671.1 or WP_011952604.1 or WP_011952688.1 or WP_012049981.1.
- (S)-3-Hydroxyhexadecanoyl-CoA <=> H2O + Trans-Hexadec-2-enoyl-CoA in the cytosol. 3-hydroxyacyl-CoA dehydratase (3-hydroxyhexadecanoyl-CoA) (EC 4.2.1.74), encoded by WP_011951235.1 or WP_011951496.1 or WP_011951855.1 or WP_011951859.1 or WP_011952587.1 or WP_011952678.1 or WP_011952744.1 or WP_011952858.1 or WP_011952905.1 or WP_012049462.1.
- 2 Acetyl-CoA <=> Acetoacetyl-CoA + CoA in the cytosol. Acetyl-CoA C-acetyltransferase (EC 2.3.1.9), encoded by WP_011950570.1 or WP_011950853.1 or WP_011951480.1 or WP_011952370.1 or WP_011952611.1 or WP_011952693.1 or WP_011952838.1 or WP_012049095.1 or WP_012049821.1 or WP_012049979.1.
- Acetoacetyl-CoA + H+ + NADH <=> (S)-3-Hydroxybutanoyl-CoA + NAD+ in the cytosol. 3-hydroxyacyl-CoA dehydrogenase (acetoacetyl-CoA) (EC 1.1.1.35), encoded by WP_011951582.1 or WP_011951855.1 or WP_012049100.1.
- (S)-3-Hydroxybutanoyl-CoA + NAD+ => Acetoacetyl-CoA + H+ + NADH in the cytosol. 3-hydroxyacyl-CoA dehydrogenase (acetoacetyl-CoA) (EC 1.1.1.35), encoded by WP_011951675.1 or WP_011951855.1 or WP_011952839.1 or WP_012050164.1.
- Acetoacetyl-CoA + CoA => 2 Acetyl-CoA in the cytosol. 3-ketoacyl-CoA thiolase (EC 2.3.1.9), encoded by WP_011952838.1 or WP_012049787.1.
- Acetyl-CoA + Butanoyl-CoA <=> 3-Oxohexanoyl-CoA + CoA in the cytosol. Acetyl-CoA C-acyltransferase (butanoyl-CoA) (r) (EC 2.3.1.9), encoded by WP_011950570.1 or WP_011952611.1 or WP_011952838.1 or WP_012049095.1 or WP_012049979.1.
- 3-Oxohexanoyl-CoA + H+ + NADH <=> (S)-3-Hydroxyhexanoyl-CoA + NAD+ in the cytosol. 3-hydroxyacyl-CoA dehydrogenase (3-oxohexanoyl-CoA) (EC 1.1.1.35), encoded by WP_011951582.1 or WP_011951855.1 or WP_012049100.1 or WP_012049980.1.
- (S)-3-Hydroxyhexanoyl-CoA + NAD+ => 3-Oxohexanoyl-CoA + H+ + NADH in the cytosol. 3-hydroxyacyl-CoA dehydrogenase (3-oxohexanoyl-CoA) (EC 1.1.1.35), encoded by WP_011951855.1 or WP_011952839.1 or WP_012050164.1.
- Acetyl-CoA + Hexanoyl-CoA (n-C6:0CoA) <=> 3-Oxooctanoyl-CoA + CoA in the cytosol. Acetyl-CoA C-acyltransferase (hexanoyl-CoA) (r) (EC 2.3.1.9), encoded by WP_011952611.1 or WP_011952838.1 or WP_012049095.1 or WP_012049979.1.
- 3-Oxooctanoyl-CoA + H+ + NADH <=> (S)-3-Hydroxyoctanoyl-CoA + NAD+ in the cytosol. 3-hydroxyacyl-CoA dehydrogenase (3-oxooctanoyl-CoA) (EC 1.1.1.35), encoded by WP_011951582.1 or WP_011951855.1 or WP_012049100.1 or WP_012049980.1.
- (S)-3-Hydroxyoctanoyl-CoA + NAD+ => 3-Oxooctanoyl-CoA + H+ + NADH in the cytosol. 3-hydroxyacyl-CoA dehydrogenase (3-oxooctanoyl-CoA) (EC 1.1.1.35), encoded by WP_011951855.1 or WP_011952839.1 or WP_012050164.1.
- Acetyl-CoA + Octanoyl-CoA (n-C8:0CoA) <=> 3-Oxodecanoyl-CoA + CoA in the cytosol. Acetyl-CoA C-acyltransferase (octanoyl-CoA) (r) (EC 2.3.1.9), encoded by WP_011952611.1 or WP_011952838.1 or WP_012049095.1 or WP_012049979.1.
- 3-Oxodecanoyl-CoA + H+ + NADH <=> (S)-3-Hydroxydecanoyl-CoA + NAD+ in the cytosol. 3-hydroxyacyl-CoA dehydrogenase (3-oxodecanoyl-CoA) (EC 1.1.1.35), encoded by WP_011951582.1 or WP_011951855.1 or WP_012049100.1 or WP_012049980.1.
- (S)-3-Hydroxydecanoyl-CoA <=> Trans-Dec-2-enoyl-CoA + H2O in the cytosol. 3-hydroxyacyl-CoA dehydratase (3-hydroxydecanoyl-CoA) (EC 4.2.1.74), encoded by WP_011951235.1 or WP_011951496.1 or WP_011951855.1 or WP_011951859.1 or WP_011952587.1 or WP_011952678.1 or WP_011952744.1 or WP_011952858.1 or WP_011952905.1 or WP_012049462.1.
- Decanoyl-CoA (n-C10:0CoA) + FAD <=> Trans-Dec-2-enoyl-CoA + FADH2 in the cytosol. Acyl-CoA dehydrogenase (decanoyl-CoA) (EC 1.3.99.3), encoded by WP_011951169.1 or WP_011951498.1 or WP_011951671.1 or WP_011952604.1 or WP_011952688.1 or WP_012049981.1.
- (S)-3-Hydroxydecanoyl-CoA + NAD+ => 3-Oxodecanoyl-CoA + H+ + NADH in the cytosol. 3-hydroxyacyl-CoA dehydrogenase (3-oxodecanoyl-CoA) (EC 1.1.1.35), encoded by WP_011951855.1 or WP_011952839.1 or WP_012050164.1.
- Acetyl-CoA + Dodecanoyl-CoA (n-C12:0CoA) <=> 3-Oxotetradecanoyl-CoA + CoA in the cytosol. Acetyl-CoA C-acyltransferase (dodecanoyl-CoA) (r) (EC 2.3.1.9), encoded by WP_011952611.1 or WP_011952838.1 or WP_012049095.1 or WP_012049979.1.
- 3-Oxotetradecanoyl-CoA + H+ + NADH <=> (S)-3-Hydroxytetradecanoyl-CoA + NAD+ in the cytosol. 3-hydroxyacyl-CoA dehydrogenase (3-oxotetradecanoyl-CoA) (EC 1.1.1.35), encoded by WP_011951582.1 or WP_011951855.1 or WP_012049100.1 or WP_012049980.1.
- (S)-3-Hydroxytetradecanoyl-CoA + NAD+ => 3-Oxotetradecanoyl-CoA + H+ + NADH in the cytosol. 3-hydroxyacyl-CoA dehydrogenase (3-oxotetradecanoyl-CoA) (EC 1.1.1.35), encoded by WP_011951855.1 or WP_011952839.1 or WP_012050164.1.
- Acetyl-CoA + Tetradecanoyl-CoA (n-C14:0CoA) <=> 3-Oxohexadecanoyl-CoA + CoA in the cytosol. Acetyl-CoA C-acyltransferase (tetradecanoyl-CoA) (r) (EC 2.3.1.9), encoded by WP_011952611.1 or WP_011952838.1 or WP_012049095.1 or WP_012049979.1.
- 3-Oxohexadecanoyl-CoA + H+ + NADH <=> (S)-3-Hydroxyhexadecanoyl-CoA + NAD+ in the cytosol. 3-hydroxyacyl-CoA dehydrogenase (3-oxohexadecanoyl-CoA) (EC 1.1.1.35), encoded by WP_011951582.1 or WP_011951855.1 or WP_012049100.1 or WP_012049980.1.
- (S)-3-Hydroxyhexadecanoyl-CoA + NAD+ => 3-Oxohexadecanoyl-CoA + H+ + NADH in the cytosol. 3-hydroxyacyl-CoA dehydrogenase (3-oxohexadecanoyl-CoA) (EC 1.1.1.35), encoded by WP_011951855.1 or WP_011952839.1 or WP_012050164.1.
- 3-Oxooctadecanoyl-CoA + CoA <=> Acetyl-CoA + Palmitoyl-CoA (n-C16:0CoA) in the cytosol. Acetyl-CoA acyltransferase (hexadecanoyl-CoA), (r), encoded by WP_011952611.1 or WP_011952838.1 or WP_012049095.1.
- Acetyl-CoA + ATP + Bicarbonate => ADP + H+ + Malonyl-CoA + Phosphate in the cytosol. Acetyl-CoA carboxylase (EC 6.4.1.2), encoded by WP_011951466.1 and WP_012048936.1 and WP_012050871.1 and WP_012050872.1.
- Acyl carrier protein + Malonyl-CoA <=> CoA + Malonyl-[acyl-carrier protein] in the cytosol. Malonyl-CoA-ACP transacylase (EC 2.3.1.86), encoded by WP_011950938.1 or WP_012050470.1.
- Acetoacetyl-ACP + 14 H+ + 4 Malonyl-[acyl-carrier protein] + 10 NADPH => 4 Acyl carrier protein + 4 CO2 + Dodecanoyl-ACP (n-C12:0ACP) + 5 H2O + 10 NADP+ in the cytosol. Fatty acid biosynthesis (n-C12:0), encoded by WP_011950939.1 and WP_011950941.1 and WP_011951318.1 and WP_012050942.1.
- Acyl carrier protein + Acetyl-CoA <=> Acetyl-ACP + CoA in the cytosol. Acetyl-CoA ACP transacylase (EC 2.3.1.86), encoded by WP_011950941.1 or WP_012049741.1 or (WP_011950940.1 and WP_012049741.1).
- Acetyl-ACP + H+ + Malonyl-[acyl-carrier protein] => Acyl carrier protein + Acetoacetyl-ACP + CO2 in the cytosol. Beta-ketoacyl-ACP synthase (EC 2.3.1.86), encoded by WP_011950941.1 or WP_012049741.1.
- Acetoacetyl-ACP + 17 H+ + 5 Malonyl-[acyl-carrier protein] + 12 NADPH => 5 Acyl carrier protein + 5 CO2 + 6 H2O + Myristoyl-ACP (n-C14:0ACP) + 12 NADP+ in the cytosol. Fatty acid biosynthesis (n-C14:0), encoded by WP_011950939.1 and WP_011950941.1 and WP_011951318.1 and WP_012050942.1.
- Acetoacetyl-ACP + 20 H+ + 6 Malonyl-[acyl-carrier protein] + 14 NADPH => 6 Acyl carrier protein + 6 CO2 + 7 H2O + 14 NADP+ + Palmitoyl-ACP (n-C16:0ACP) in the cytosol. Fatty acid biosynthesis (n-C16:0), encoded by WP_011950939.1 and WP_011950941.1 and WP_011951318.1 and WP_012050942.1.
- Dodecanoyl-ACP (n-C12:0ACP) + 2 H+ + Malonyl-[acyl-carrier protein] + NADPH => (R)-3-Hydroxytetradecanoyl-[acyl-carrier protein] + Acyl carrier protein + CO2 + NADP+ in the cytosol. 3-hydroxy-myristoyl-ACP synthesis, encoded by WP_011950939.1 and WP_011950941.1.
- Acetyl-CoA + H+ + Malonyl-[acyl-carrier protein] => Acetoacetyl-ACP + CO2 + CoA in the cytosol. Beta-ketoacyl-ACP synthase (2) (EC 2.3.1.180), encoded by WP_011950941.1 or WP_012049741.1.
- H+ + Malonyl-[acyl-carrier protein] => Acetyl-ACP + CO2 in the cytosol. Malonyl-ACP decarboxylase (EC 4.1.1.87), encoded by WP_011950941.1 or WP_012049741.1 or (WP_012050466.1 and WP_012050467.1).
- 3-Oxododecanoyl-CoA + CoA => Acetyl-CoA + Decanoyl-CoA (n-C10:0CoA) in the cytosol. Acetyl-CoA C-acyltransferase (decanoyl-CoA) (r) (EC 2.3.1.9), encoded by WP_011952611.1 or WP_011952838.1 or WP_012049095.1 or WP_012049979.1.
- H2O + 0.02 CDPdiacylglycerol (E coli) => CMP + 2 H+ + 0.02 Phosphatidate (E.coli) in the cytosol. CDP-Diacylglycerol pyrophostatase (Ecoli), no gene assigned.
- CTP + H+ + 0.02 Phosphatidate (E.coli) <=> Diphosphate + 0.02 CDPdiacylglycerol (E coli) in the cytosol. CDP-Diacylglycerol synthetase (Ecoli), encoded by WP_011951313.1.
- 3-Oxododecanoyl-CoA + H+ + NADH <=> (S)-3-Hydroxydodecanoyl-CoA + NAD+ in the cytosol. 3-hydroxyacyl-CoA dehydrogenase (3-oxododecanoyl-CoA) (EC 1.1.1.35), encoded by WP_011951582.1 or WP_011951855.1 or WP_012049100.1 or WP_012049980.1.
- (S)-3-Hydroxydodecanoyl-CoA + NAD+ => 3-Oxododecanoyl-CoA + H+ + NADH in the cytosol. 3-hydroxyacyl-CoA dehydrogenase (3-oxododecanoyl-CoA) (EC 1.1.1.35), encoded by WP_011951855.1 or WP_011952839.1 or WP_012050164.1.
- 3-Oxooctadecanoyl-CoA + H+ + NADH <=> (S)-3-Hydroxyoctadecanoyl-CoA + NAD+ in the cytosol. 3-hydroxyacyl-CoA dehydrogenase (3-oxooctadecanoyl-CoA), peroxisomal (EC 1.1.1.35), encoded by WP_011951582.1 or WP_011951855.1 or WP_012049100.1.
- (S)-3-Hydroxyoctadecanoyl-CoA + NAD+ => 3-Oxooctadecanoyl-CoA + H+ + NADH in the cytosol. 3-hydroxyacyl-CoA dehydrogenase (3-oxooctadecanoyl-CoA) (EC 1.1.1.35), encoded by WP_011951855.1 or WP_012050164.1.